Carbohydrate-active enzymes of one genome, by CAZy family (locus or protein name [GenBank protein]).
Glycoside Hydrolases (GH) in 58 proteins; GlycosylTransferases (GT) in 45 proteins; Carbohydrate Esterases (CE) in 6 proteins; Carbohydrate-Binding Modules (CBM) in 8 proteins

GH1
  A8V32_18895 [ANG77565.1]
  A8V32_19990 [ANG77576.2]
GH2
  A8V32_20940 [ANG75970.1]
  A8V32_02195 (LacZ) [ANG72560.1]
GH3
  A8V32_07805 [ANG73584.1]
  A8V32_15920 [ANG75064.1]
GH4
  A8V32_24810 [ANG76692.1]
  A8V32_27325 [ANG77134.1]
  A8V32_12405 [ANG74415.1]
GH8
  A8V32_23635 [ANG76470.1]
GH13
  A8V32_10465 (fragment) [ANG74072.1]
  A8V32_23885 [ANG76516.1]
  A8V32_13590 [ANG74638.1]
  A8V32_27940 [ANG77250.1]
  A8V32_10470 (fragment) [ANG74073.1]
GH23
  A8V32_08815 (EmtA) [ANG73775.1]
  A8V32_20330 [ANG75861.1]
  A8V32_28715 [ANG77385.1]
  A8V32_18075 [ANG75467.1]
GH23+CBM50+CBM50
  A8V32_01095 [ANG72361.1]
GH24
  A8V32_13955 [ANG74705.1]
  A8V32_21870 [ANG76138.1]
  A8V32_09275 [ANG73850.1]
  A8V32_04445 [ANG72967.1]
  A8V32_08045 [ANG73630.1]
  A8V32_06340 [ANG73317.1]
  A8V32_14495 [ANG74798.1]
  A8V32_18465 (fragment) [ANG75531.1]
  A8V32_30720 [ASS84458.1]
  A8V32_10940 [ANG74158.1]
  A8V32_11185 [ANG74196.1]
  A8V32_15785 [ANG75038.1]
GH25
  A8V32_15425 [ANG74972.1]
GH31
  A8V32_25840 [ANG76867.1]
  A8V32_24290 [ANG76596.1]
GH32
  A8V32_17090 [ANG75285.1]
GH37
  A8V32_23565 [ANG76459.1]
GH63
  A8V32_20960 [ANG75974.1]
GH65
  A8V32_10425 [ANG74064.1]
GH73
  A8V32_07675 [ANG73558.1]
  A8V32_23880 [ANG76515.1]
GH77
  A8V32_22845 [ANG76320.1]
GH102
  A8V32_19400 [ANG75697.1]
GH103
  A8V32_18820 [ANG75591.1]
GH104
  A8V32_01505 [ANG72433.1]
  A8V32_15235 [ANG74935.1]
  A8V32_08480 [ANG73713.1]
GH127
  A8V32_23915 [ANG76522.1]
GH186
  A8V32_07510 (MdoG) [ANG73527.2]
  A8V32_10090 (MdoD) [ANG74002.1]
GHnc
  A8V32_29350 [ANG77764.1]
  A8V32_24575 [ANG76649.1]
  A8V32_19640 [ANG75741.1]
  A8V32_07755 [ANG73574.1]
GT1
  A8V32_07285 [ANG73486.1]
GT2
  A8V32_16570 [ANG75185.1]
  A8V32_23645 (BcsA) [ANG76472.1]
  A8V32_24095 [ANG76557.1]
  A8V32_14900 [ANG74872.1]
  A8V32_14985 [ANG74889.1]
  A8V32_14910 [ANG74874.1]
  A8V32_23210 [ANG76391.1]
  A8V32_15005 [ANG74893.1]
  A8V32_06760 (PgaC) [ANG73394.2]
  A8V32_07515 [ANG77467.2]
GT4
  A8V32_29265 [ANG77744.1]
  A8V32_14960 [ANG74884.1]
  A8V32_14885 [ANG74869.1]
  A8V32_24160 [ANG76570.1]
  A8V32_24135 [ANG76565.1]
  A8V32_14930 [ANG74878.1]
GT5
  A8V32_22925 [ANG76336.1]
GT8
  A8V32_24150 [ANG76568.1]
  A8V32_24140 [ANG76566.1]
GT9
  A8V32_24120 [ANG76562.1]
  A8V32_24125 [ANG76563.1]
  A8V32_24165 [ANG76571.2]
GT19
  A8V32_00945 [ANG72337.1]
GT20
  A8V32_13265 [ANG74580.1]
GT26
  A8V32_25385 [ANG76793.1]
GT28
  A8V32_00490 [ANG72249.1]
GT30
  A8V32_24170 [ANG76572.1]
GT35
  A8V32_22850 [ANG76321.1]
  A8V32_22920 [ANG76335.1]
GT44
  A8V32_20435 (fragment) [ANG75875.1]
  A8V32_29095 [ANG77712.1]
GT51
  A8V32_22740 [ANG76300.1]
  A8V32_17865 [ANG75427.1]
  A8V32_00790 [ANG72307.1]
  A8V32_21625 [ANG76096.1]
GT56
  A8V32_25375 [ANG76791.1]
GT83
  A8V32_16585 [ANG75188.1]
GT119
  A8V32_03620 [ANG72827.1]
  A8V32_00485 [ANG72248.1]
GT120
  A8V32_25380 [ANG76792.1]
GT121
  A8V32_24130 [ANG76564.1]
GTnc
  A8V32_14995 [ANG74891.1]
  A8V32_04590 [ANG72990.1]
  A8V32_20420 [ANG75872.1]
CE4+GH153
  A8V32_06765 (PgaB) [ANG73395.1]
CE8
  A8V32_04345 [ANG72951.1]
CE9
  A8V32_21235 [ANG76024.1]
  A8V32_03810 [ANG72856.1]
CE11
  A8V32_00520 [ANG72255.1]
CEnc
  A8V32_28225 [ANG77303.1]
CBM34+GH13
  A8V32_02495 [ANG72614.2]
CBM48+GH13
  A8V32_22940 [ANG76339.1]
  A8V32_22935 [ANG76338.1]
CBM50
  A8V32_19805 [ANG75765.1]
  A8V32_13075 [ANG74543.1]
  A8V32_19020 (NlpD) [ANG75625.1]
  A8V32_18630 [ANG75559.1]

Together, these records describe Escherichia coli O157:H7 FRIK2455.